Chromatin organisation > nucleosome remodeling > ISWI chromatin remodeling complexes > ISWI-CDM complex > component DDP
Daucus carota, MapMan bin assignment (PLAZA 5.0)

Identifier: 12.4.2.2.1
Parent bin: Chromatin organisation > nucleosome remodeling > ISWI chromatin remodeling complexes > ISWI-CDM complex

Genes assigned to this bin (4):
DCAR_006144, DCAR_018746, DCAR_022735, DCAR_023770
